L-leucine biosynthesis in Mobiluncus mulieris ATCC 35239

Class: Amino-acid biosynthesis. Proteins placed by automatic annotation (unreviewed entries).

Sub-pathway: L-leucine from 3-methyl-2-oxobutanoate
Step 4 of 4: branched-chain-amino-acid transaminase (EC 2.6.1.42). Genes: ilvE (HMPREF0580_1067, E0QQA2)
  L-leucine + 2-oxoglutarate = 4-methyl-2-oxopentanoate + L-glutamate [RHEA:18321]
  L-valine + 2-oxoglutarate = 3-methyl-2-oxobutanoate + L-glutamate [RHEA:24813]
  L-isoleucine + 2-oxoglutarate = (S)-3-methyl-2-oxopentanoate + L-glutamate [RHEA:24801]
